Peptidoglycan recycling in Kushneria marisflavi

Class: Cell wall biogenesis. Proteins placed by automatic annotation (unreviewed entries).

Member: anhydro-N-acetylmuramic acid kinase (EC 2.7.1.170). Genes: anmK (B9H00_11345, A0A240UQ16)
  1,6-anhydro-N-acetyl-beta-muramate + ATP + H2O = N-acetyl-D-muramate 6-phosphate + ADP + H(+) [RHEA:24952]
Member: UDP-N-acetylmuramate L-alanyl-gamma-D-glutamyl-meso-2,6-diaminoheptanedioate ligase (EC 6.3.2.45). Genes: mpl (B9H00_01300, A0A240UL61)
  UDP-N-acetyl-alpha-D-muramate + L-alanyl-gamma-D-glutamyl-meso-2,6-diaminopimelate + ATP = UDP-N-acetyl-alpha-D-muramoyl-L-alanyl-gamma-D-glutamyl-meso-2,6-diaminopimelate + ADP + phosphate + H(+) [RHEA:29563]
Other members. Genes: nagZ (B9H00_01170, A0A240UL91)
